Benzoate degradation in Sorghum bicolor
Subsystem of Path2Models BMID000000141104, a genome-scale metabolic model of Sorghum bicolor. It holds 2 reactions and 3 genes.
The model assigns no subsystems; reactions are grouped by the KEGG pathway of their KEGG reaction, so a group may be only a fragment of its pathway. Arrows are two-way because the pipeline did not curate directions.

1. (S)-3-Hydroxybutanoyl-CoA hydro-lyase (MNXR1863_i), EC 4.2.1.-, 4.2.1.116, 4.2.1.17, 4.2.1.55
   H2O + crotonoyl-CoA(4-) ⇌ (S)-3-hydroxybutanoyl-CoA(4-)  (intracellular)
   Genes: SORBI_04g010370 or SORBI_09g017970
   KEGG R03026

2. (S)-3-Hydroxybutanoyl-CoA:NADP+ oxidoreductase (MNXR5688_i), EC 1.1.1.157, 1.1.1.35
   H(+) + acetoacetyl-CoA(4-) + NADPH ⇌ (S)-3-hydroxybutanoyl-CoA(4-) + NADP(+)  (intracellular)
   Genes: SORBI_03g037040 or SORBI_04g010370 or SORBI_09g017970
   KEGG R01976

Genes: SORBI_04g010370, SORBI_09g017970, SORBI_03g037040